A KEGG organism pathway
Organism: Corynebacterium axilliensis (Prokaryotes > Bacteria > Actinomycetota > Corynebacterium)
Projected from a reference pathway through KEGG orthologs, so not all of it need apply to this organism.
Only part of this genome's gene assignments is listed here.

Genes
* secG (ACKFR8_02370): preprotein translocase subunit SecG [K03075]
* secY (ACKFR8_11065): preprotein translocase subunit SecY [K03076]
* glxR (ACKFR8_09975): CRP/FNR family transcriptional regulator, cyclic AMP receptor protein [K10914]

The pathway described above: Quorum sensing - Corynebacterium axilliensis
KEGG pathway caxi02024
Class: Cellular Processes > Cellular community - prokaryotes
